Organism: Candidatus Kuenenia stuttgartiensis, genome GCF_900232105.1 (Planctomycetota); 9 of 9 orthologous groups of one pathway present.

- LpxA, Acyl-[acyl carrier protein]--UDP-N-acetylglucosamine O-acyltransferase (COG1043; EC 2.3.1.129): KSMBR1_RS15215 (WP_099326087.1, 272 aa)
- LpxC, UDP-3-O-acyl-N-acetylglucosamine deacetylase (COG0774; EC 3.5.1.108): KSMBR1_RS15210 (WP_261341108.1, 286 aa)
- LpxD, UDP-3-O-[3-hydroxymyristoyl] glucosamine N-acyltransferase (COG1044; EC 2.3.1.191): KSMBR1_RS05810 (WP_099324465.1, 335 aa), KSMBR1_RS19295 (WP_099326757.1, 346 aa)
- LpxB, Lipid A disaccharide synthetase (COG0763; EC 2.4.1.182): KSMBR1_RS01645 (WP_157820307.1, 396 aa)
- LpxK, Tetraacyldisaccharide-1-P 4'-kinase (Lipid A 4'-kinase) (COG1663; EC 2.7.1.130): KSMBR1_RS20350 (WP_157820783.1, 351 aa)
- KdsA, 3-deoxy-D-manno-octulosonic acid (KDO) 8-phosphate synthase (COG2877; EC 2.5.1.55): KSMBR1_RS01215 (WP_099323685.1, 277 aa)
- KdsB, CMP-2-keto-3-deoxyoctulosonic acid synthetase (COG1212; EC 2.7.7.38): KSMBR1_RS08145 (WP_099324868.1, 252 aa)
- KdtA, 3-deoxy-D-manno-octulosonic-acid transferase (COG1519; EC 2.4.99.12;EC 2.4.99.13): KSMBR1_RS15950 (WP_099326206.1, 438 aa)
- LpxP, Palmitoleoyl-ACP: Kdo2-lipid-IV acyltransferase (COG1560; EC 2.3.1.242): KSMBR1_RS03810 (WP_157820368.1, 287 aa), KSMBR1_RS16105 (WP_099326228.1, 315 aa)

Pathway or system: Lipid A biosynthesis.
